Gluconeogenesis in Aquimarina brevivitae

Class: Carbohydrate biosynthesis. Proteins placed by automatic annotation (unreviewed entries).

Member: glucose-6-phosphate isomerase (EC 5.3.1.9). Genes: pgi (EV197_0628, A0A4Q7PHJ8)
  alpha-D-glucose 6-phosphate = beta-D-fructose 6-phosphate [RHEA:11816]
Member: triose-phosphate isomerase (EC 5.3.1.1). Genes: tpiA (EV197_1246, A0A4Q7PHX2)
  D-glyceraldehyde 3-phosphate = dihydroxyacetone phosphate [RHEA:18585]
Member: phosphoenolpyruvate carboxykinase (ATP) (EC 4.1.1.49). Genes: pckA (EV197_0860, A0A4Q7PHK3)
  oxaloacetate + ATP = phosphoenolpyruvate + ADP + CO2 [RHEA:18617]
Member: pyruvate carboxylase (EC 6.4.1.1). Genes: EV197_1368 (A0A4Q7PHV4)
  hydrogencarbonate + pyruvate + ATP = oxaloacetate + ADP + phosphate + H(+) [RHEA:20844]
